Organism: Chara braunii
Source: MapMan bin assignment (PLAZA 5.0)

Genes assigned to this bin (1):
- CBR_g18976

MapMan bin: Protein biosynthesis > ribosome biogenesis > rRNA biosynthesis > post-transcriptional rRNA modification > methylation > rRNA adenosine dimethylase (DIM1A)
Identifier: 17.1.1.2.1.1
Parent bin: Protein biosynthesis > ribosome biogenesis > rRNA biosynthesis > post-transcriptional rRNA modification > methylation
